18 > 2 > 2 > 1
Solanum tuberosum, MapMan bin assignment (Mercator4 v7, UniTato)

Identifier: 18.2.2.1
Parent bin: Protein modification > acetylation > NatB N-terminal acetylase complex

Genes assigned to this bin (1):
- Soltu.DM.06G020250
